Organism: Petunia axillaris
Source: MapMan bin assignment (PLAZA 5.0)

Genes assigned to this bin (2):
- Peaxi162Scf00153g01321
- Peaxi162Scf00003g00535

MapMan bin: Protein biosynthesis > organelle machinery > plastidial ribosome > large ribosomal subunit proteome > component psPSRP5
Identifier: 17.7.2.1.32
Parent bin: Protein biosynthesis > organelle machinery > plastidial ribosome > large ribosomal subunit proteome
